Organism: Oryza sativa ssp. indica
Source: MapMan bin assignment (PLAZA 5.0)

Genes assigned to this bin (1):
- OsR498G0306859400.01

MapMan bin: Protein homeostasis > ubiquitin-proteasome system > 26S proteasome > 20S core particle > beta-type components > component beta type-4
Identifier: 19.2.5.1.2.4
Parent bin: Protein homeostasis > ubiquitin-proteasome system > 26S proteasome > 20S core particle > beta-type components
